# Nucleotide excision repair - Actinomyces massiliensis
KEGG pathway amas03420
Organism: Actinomyces massiliensis (Prokaryotes > Bacteria > Actinomycetota > Actinomyces)
Genes are placed on KEGG's reference pathway by orthology. The organism may not use every step.
Class: Genetic Information Processing > Replication and repair

Genes:
  mfd (QU670_12405): transcription-repair coupling factor [K03723; EC 5.6.2.4]
  uvrA (QU670_08200): excinuclease ABC subunit UvrA [K03701]
  uvrB (QU670_08165): excinuclease ABC subunit UvrB [K03702]
  uvrC (QU670_08265): excinuclease ABC subunit UvrC [K03703]
  QU670_04570: ATP-dependent DNA helicase [K03657; EC 5.6.2.4]
  QU670_10005: ATP-dependent DNA helicase UvrD2 [K03657; EC 5.6.2.4]
  QU670_10340: UvrD-helicase domain-containing protein [K03657; EC 5.6.2.4]
  ligA (QU670_09805): NAD-dependent DNA ligase LigA [K01972; EC 6.5.1.2]
  QU670_01630: DEAD/DEAH box helicase [K10843; EC 5.6.2.4]
